One subsystem of AGORA2 Enterococcus faecium ERR2221309, a genome-scale metabolic model of Enterococcus faecium ERR2221309, version 2.01: 3 reactions and 1 gene.

1. Myo-Inositol 1-Phosphatase, EC 3.1.3.25
   Water + 1D-myo-inositol 1-phosphate(2-) -> myo-inositol + hydrogenphosphate  (cytosol)
   Genes: ERR2221309.contigs.RAST.CDS.2327

2. Myo-Inositol 3-Phosphatase, EC 3.1.3.25
   Water + 1D-myo-inositol 3-phosphate(2-) -> myo-inositol + hydrogenphosphate  (cytosol)
   Genes: ERR2221309.contigs.RAST.CDS.2327

3. Myo-Inositol 4-Phosphatase, EC 3.1.3.25
   Water + 1D-myo-inositol 4-phosphate(2-) -> myo-inositol + hydrogenphosphate  (cytosol)
   Genes: ERR2221309.contigs.RAST.CDS.2327

Subsystem: Inositol phosphate metabolism